MapMan bin: Protein modification > S-nitrosylation and denitrosylation
Species: Arabidopsis thaliana
Database: MapMan bin assignment (Mercator4 X4, Ensembl Plants 39)
Identifier: 18.11
Parent bin: Protein modification
Child terms with annotated genes: Protein modification > S-nitrosylation and denitrosylation > GSNOR S-nitrosoglutathione reductase (1); Protein modification > S-nitrosylation and denitrosylation > TRX5 protein-S-nitrosothiol reductase (3)

Protein modification > S-nitrosylation and denitrosylation > GSNOR S-nitrosoglutathione reductase (1):
- HOT5 (GroES-like zinc-binding dehydrogenase family protein)

Protein modification > S-nitrosylation and denitrosylation > TRX5 protein-S-nitrosothiol reductase (3):
- TRX3 (thioredoxin 3)
- TRX5 (thioredoxin H-type 5)
- ATTRX4 (Thioredoxin superfamily protein)
